# Protein homeostasis > proteolysis > metallopeptidase activities > carboxypeptidase activities

Organism: Dioscorea dumetorum
Source: MapMan bin assignment (PLAZA 5.0)

Protein homeostasis > proteolysis > metallopeptidase activities > carboxypeptidase activities > M14-class carboxypeptidase (1):
DDU689G0130

Protein homeostasis > proteolysis > metallopeptidase activities > carboxypeptidase activities > M14-class carboxypeptidase (SOL) (2):
DDU624G0033 DDU521G0293

Protein homeostasis > proteolysis > metallopeptidase activities > carboxypeptidase activities > M28-class carboxypeptidase (10):
DDU439G0004, DDU443G0009, DDU917G0010, DDU914G0197, DDU739G0121, DDU914G0190, DDU693G0021, DDU917G0013, DDU560G0003, DDU314G0110

Identifier: 19.4.5.7
Parent bin: Protein homeostasis > proteolysis > metallopeptidase activities
Child terms with annotated genes: Protein homeostasis > proteolysis > metallopeptidase activities > carboxypeptidase activities > M14-class carboxypeptidase (1); Protein homeostasis > proteolysis > metallopeptidase activities > carboxypeptidase activities > M14-class carboxypeptidase (SOL) (2); Protein homeostasis > proteolysis > metallopeptidase activities > carboxypeptidase activities > M28-class carboxypeptidase (10)
